Organism: Solanum lycopersicum
Source: MapMan bin assignment (PLAZA 5.0)

Genes assigned to this bin (1):
- LOC101244814 (protein XAP5 CIRCADIAN TIMEKEEPER)

MapMan bin: Multi-process regulation > circadian clock system > light-dependent circadian clock regulator (XCT)
Identifier: 27.1.9
Parent bin: Multi-process regulation > circadian clock system
